Organism: Haloterrigena salina JCM 13891. Proteins placed by automatic annotation (unreviewed entries).

Other members. Genes: C477_20254 (M0BVU6), C477_09414 (M0C6T0), C477_00205 (M0CMV6)

Pathway: fatty acid beta-oxidation (lipid metabolism) in Haloterrigena salina JCM 13891.
